Protein biosynthesis > ribosome biogenesis > large ribosomal subunit (LSU) > LSU processome > 60S ribosomal subunit cytoplasmic maturation > maturation factor (REIL)
Spirodela polyrhiza, MapMan bin assignment (PLAZA 5.0)

Identifier: 17.1.2.2.3.2
Parent bin: Protein biosynthesis > ribosome biogenesis > large ribosomal subunit (LSU) > LSU processome > 60S ribosomal subunit cytoplasmic maturation

Genes assigned to this bin (1):
- Spipo28G0019400
